Quorum sensing - Pseudomonas piscis
KEGG pathway ppii02024
Organism: Pseudomonas piscis (Prokaryotes > Bacteria > other Gammaproteobacteria > Pseudomonas)
The steps and any description are KEGG's general ones. This genome's genes are matched to them by orthology.
Class: Cellular Processes > Cellular community - prokaryotes

## Interactions and regulation (reference wiring, genes placed by orthology)
* QL104_15665 [rhlI] is linked to QL104_15660 [rhlR] via N-Butyryl-L-homoserine lactone.
* QL104_15660 [rhlR] represses expression of trpE and QL104_28490 [trpG].
* QL104_15660 [rhlR] induces expression of QL104_15665 [rhlI] and QL104_15660 [rhlR].
* QL104_15660 [rhlR] induces expression of QL104_15650 [phzA_B]/QL104_15655 [phzA_B], QL104_15645 [aroF] group (QL104_15645 [aroF], QL104_18935 [aroF], QL104_22010 [aroF], QL104_22130 [aroF]), QL104_15640 [phzD], QL104_15635 [phzE], QL104_15630 [phzF] and phzG.
* QL104_21655 [qseC] activates QL104_21660 [qseB] and QL104_22230 [kdpE]/QL104_23750 [kdpE] by phosphorylation.
* QL104_25490 [expI] is linked to QL104_25495 [expR] via N-(3-Oxohexanoyl)-L-homoserine lactone/N-(3-Oxooctanoyl)homoserine lactone.
* QL104_25495 [expR] induces expression of QL104_25490 [expI] and QL104_25495 [expR].
* QL104_25495 [expR] represses expression of QL104_25495 [expR].
* crp/QL104_01065 [crp]/QL104_07905 [crp] induces expression of zur.
* QL104_11310 [toxJ] induces expression of ribA, ribD, QL104_03505 [TC.BAT2] group (QL104_03505 [TC.BAT2], QL104_05200 [TC.BAT2], QL104_11885 [TC.BAT2], QL104_11890 [TC.BAT2]) and adeC.

## Genes
* hfq (QL104_02825): RNA chaperone Hfq [K03666]
* trpE (QL104_28495): anthranilate synthase component I [K01657; EC 4.1.3.27]
* QL104_28490: aminodeoxychorismate/anthranilate synthase component II [K01658; EC 4.1.3.27]
* QL104_15665: acyl-homoserine-lactone synthase [K13061; EC 2.3.1.184]
* QL104_15660: autoinducer binding domain-containing protein [K18099]
* QL104_15650: PhzA/PhzB family protein [K20260]
* QL104_15655: PhzA/PhzB family protein [K20260]
* QL104_15645: 3-deoxy-7-phosphoheptulonate synthase [K01626; EC 2.5.1.54]
* QL104_18935: 3-deoxy-7-phosphoheptulonate synthase [K01626; EC 2.5.1.54]
* QL104_22010: 3-deoxy-7-phosphoheptulonate synthase class II [K01626; EC 2.5.1.54]
* QL104_22130: 3-deoxy-7-phosphoheptulonate synthase [K01626; EC 2.5.1.54]
* QL104_15640: isochorismatase family protein [K20261; EC 3.3.2.15]
* QL104_15635: anthranilate synthase family protein [K13063; EC 2.6.1.86]
* QL104_15630: PhzF family phenazine biosynthesis protein [K06998; EC 5.3.3.17]
* phzG (QL104_15625): phenazine biosynthesis FMN-dependent oxidase PhzG [K20262; EC 1.10.3.16]
* QL104_21655: ATP-binding protein [K07645; EC 2.7.13.3]
* QL104_21660: response regulator [K07666]
* QL104_22230: response regulator [K07667]
* QL104_23750: response regulator [K07667]
* QL104_03985: LuxR family transcriptional regulator [K07782]
* trbJ (QL104_25240): P-type conjugative transfer protein TrbJ [K20266]
* trbL (QL104_25245): P-type conjugative transfer protein TrbL [K07344]
* QL104_17285: ABC transporter substrate-binding protein [K02055]
* QL104_18690: ABC transporter substrate-binding protein [K02055]
* QL104_22730: extracellular solute-binding protein [K02055]
* QL104_28540: ABC transporter substrate-binding protein [K02055]
* QL104_01755: ABC transporter substrate-binding protein [K02055]
* QL104_22745: ABC transporter permease [K02053]
* QL104_28530: ABC transporter permease [K02053]
* QL104_01745: ABC transporter permease [K02053]
* QL104_22740: ABC transporter permease subunit [K02054]
* QL104_28535: ABC transporter permease [K02054]
* QL104_01750: ABC transporter permease [K02054]
* QL104_22750: ABC transporter ATP-binding protein [K02052]
* QL104_28545: ABC transporter ATP-binding protein [K02052]
* QL104_01760: ABC transporter ATP-binding protein [K02052]
* QL104_06725: branched-chain amino acid ABC transporter substrate-binding protein [K01999]
* QL104_18780: branched-chain amino acid ABC transporter substrate-binding protein [K01999]
* amiC (QL104_28920): aliphatic amidase expression-regulating protein AmiC [K01999]
* QL104_02965: branched-chain amino acid ABC transporter substrate-binding protein [K01999]
* QL104_02970: branched-chain amino acid ABC transporter permease [K01997]
* livH (QL104_06720): high-affinity branched-chain amino acid ABC transporter permease LivH [K01997]
* livM (QL104_02975): high-affinity branched-chain amino acid ABC transporter permease LivM [K01998]
* QL104_06715: high-affinity branched-chain amino acid ABC transporter permease LivM [K01998]
* QL104_02980: ATP-binding cassette domain-containing protein [K01995]
* livG (QL104_06710): high-affinity branched-chain amino acid ABC transporter ATP-binding protein LivG [K01995]
* QL104_02985: ABC transporter ATP-binding protein [K01996]
* QL104_06705: ABC transporter ATP-binding protein [K01996]
* QL104_25490: acyl-homoserine-lactone synthase [K22956; EC 2.3.1.184]
* QL104_25495: LuxR family transcriptional regulator [K19734]
* QL104_09095: AMP-binding protein [K01897; EC 6.2.1.3]
* QL104_14945: AMP-binding protein [K01897; EC 6.2.1.3]
* fadD1 (QL104_23890): long-chain-fatty-acid--CoA ligase FadD1 [K01897; EC 6.2.1.3]
* fadD2 (QL104_23895): long-chain-fatty-acid--CoA ligase FadD2 [K01897; EC 6.2.1.3]
* crp (QL104_28470): cAMP-activated global transcriptional regulator CRP [K10914]
* QL104_01065: Crp/Fnr family transcriptional regulator [K10914]
* QL104_07905: cyclic nucleotide-binding domain-containing protein [K10914]
* zur (QL104_00415): zinc uptake transcriptional repressor Zur [K09823]
* QL104_11310: helix-turn-helix transcriptional regulator [K20330]
* ribA (QL104_27930): GTP cyclohydrolase II [K01497; EC 3.5.4.25]
* ribD (QL104_27970): bifunctional diaminohydroxyphosphoribosylaminopyrimidine deaminase/5-amino-6-(5-phosphoribosylamino)uracil reductase RibD [K11752; EC 3.5.4.26, 1.1.1.193]
* QL104_03505: DMT family transporter [K09936]
* QL104_05200: DMT family transporter [K09936]
* QL104_11885: DMT family transporter [K09936]
* QL104_11890: DMT family transporter [K09936]
* adeC (QL104_06850): AdeC/AdeK/OprM family multidrug efflux complex outer membrane factor [K18139]
* QL104_04015: ABC transporter substrate-binding protein [K02035]
* QL104_03995: ABC transporter permease [K02033]
* QL104_04000: ABC transporter permease [K02034]
* QL104_04005: ABC transporter ATP-binding protein [K02031]
* QL104_04010: ABC transporter ATP-binding protein [K02032]
* yidC (QL104_31530): membrane protein insertase YidC [K03217]
* secE (QL104_28345): preprotein translocase subunit SecE [K03073]
* secG (QL104_04200): preprotein translocase subunit SecG [K03075]
* secY (QL104_28180): preprotein translocase subunit SecY [K03076]
* yajC (QL104_25445): preprotein translocase subunit YajC [K03210]
* secA (QL104_24425): preprotein translocase subunit SecA [K03070; EC 7.4.2.8]
* ftsY (QL104_29620): signal recognition particle-docking protein FtsY [K03110]
* secB (QL104_01935): protein-export chaperone SecB [K03071]
* ffh (QL104_05445): signal recognition particle protein [K03106; EC 3.6.5.4]
* QL104_15860: phospholipase C, phosphocholine-specific [K01114; EC 3.1.4.3]
* QL104_16500: phospholipase C, phosphocholine-specific [K01114; EC 3.1.4.3]
